A KEGG organism pathway
Organism: Mycolicibacterium aubagnense (Prokaryotes > Bacteria > Actinomycetota > Mycolicibacterium)
Derived from the reference map by orthology, which does not show that the pathway is active here.

## Reaction sequence 1 (genes listed for only part of it)
1. D-Glyceraldehyde 3-phosphate + Pyruvate <=> 1-Deoxy-D-xylulose 5-phosphate. Pyruvate + D-Glyceraldehyde 3-phosphate <=> 1-Deoxy-D-xylulose 5-phosphate + CO2 (R05636, EC 2.2.1.7). Catalysed by 1-deoxy-D-xylulose-5-phosphate synthase: dxs (MAUB_56930).
2. 1-Deoxy-D-xylulose 5-phosphate => 2-C-Methyl-D-erythritol 4-phosphate. 2-C-Methyl-D-erythritol 4-phosphate + NADP+ <=> 1-Deoxy-D-xylulose 5-phosphate + NADPH + H+ (R05688, EC 1.1.1.267). Catalysed by 1-deoxy-D-xylulose-5-phosphate reductoisomerase: dxr (MAUB_55380).
3. 2-C-Methyl-D-erythritol 4-phosphate => 4-(Cytidine 5'-diphospho)-2-C-methyl-D-erythritol. 2-C-Methyl-D-erythritol 4-phosphate + CTP <=> 4-(Cytidine 5'-diphospho)-2-C-methyl-D-erythritol + Diphosphate (R05633, EC 2.7.7.60). Catalysed by 2-C-methyl-D-erythritol 4-phosphate cytidylyltransferase: MAUB_47580, ispD (MAUB_47590).
4. 4-(Cytidine 5'-diphospho)-2-C-methyl-D-erythritol => 2-Phospho-4-(cytidine 5'-diphospho)-2-C-methyl-D-erythritol. 4-(Cytidine 5'-diphospho)-2-C-methyl-D-erythritol + ATP <=> 2-Phospho-4-(cytidine 5'-diphospho)-2-C-methyl-D-erythritol + ADP (R05634, EC 2.7.1.148). Catalysed by 4-diphosphocytidyl-2-C-methyl-D-erythritol kinase: ispE (MAUB_42150).
5. 2-Phospho-4-(cytidine 5'-diphospho)-2-C-methyl-D-erythritol => 2-C-Methyl-D-erythritol 2,4-cyclodiphosphate. 2-Phospho-4-(cytidine 5'-diphospho)-2-C-methyl-D-erythritol <=> 2-C-Methyl-D-erythritol 2,4-cyclodiphosphate + CMP (R05637, EC 4.6.1.12). Catalysed by 2-C-methyl-D-erythritol 2,4-cyclodiphosphate synthase: ispF (MAUB_27330).
6. 2-C-Methyl-D-erythritol 2,4-cyclodiphosphate => 1-Hydroxy-2-methyl-2-butenyl 4-diphosphate. 2-C-Methyl-D-erythritol 2,4-cyclodiphosphate + 2 Reduced ferredoxin <=> 1-Hydroxy-2-methyl-2-butenyl 4-diphosphate + H2O + 2 Oxidized ferredoxin (R08689, EC 1.17.7.1). Catalysed by (E)-4-hydroxy-3-methylbut-2-enyl-diphosphate synthase: ispG (MAUB_55400). Alternatively: 1-Hydroxy-2-methyl-2-butenyl 4-diphosphate + H2O + Oxidized flavodoxin <=> 2-C-Methyl-D-erythritol 2,4-cyclodiphosphate + Reduced flavodoxin (R10859, EC 1.17.7.3). Catalysed by (E)-4-hydroxy-3-methylbut-2-enyl-diphosphate synthase: ispG.
7. 1-Hydroxy-2-methyl-2-butenyl 4-diphosphate => Isopentenyl diphosphate. 1-Hydroxy-2-methyl-2-butenyl 4-diphosphate + 2 Reduced ferredoxin + 2 H+ <=> Isopentenyl diphosphate + 2 Oxidized ferredoxin + H2O (R05884, EC 1.17.7.4). Catalysed by 4-hydroxy-3-methylbut-2-en-1-yl diphosphate reductase: ispH (MAUB_43630).
8. Isopentenyl diphosphate <=> Dimethylallyl diphosphate. Reaction R01123. No gene is listed for this step.

## Reaction sequence 2
1. Dimethylallyl diphosphate + Isopentenyl diphosphate => Geranyl diphosphate. Dimethylallyl diphosphate + Isopentenyl diphosphate <=> Diphosphate + Geranyl diphosphate (R01658, EC 2.5.1.1). Catalysed by geranylgeranyl diphosphate synthase, type I: MAUB_52040.
2. Geranyl diphosphate + Isopentenyl diphosphate => trans,trans-Farnesyl diphosphate. Geranyl diphosphate + Isopentenyl diphosphate <=> Diphosphate + trans,trans-Farnesyl diphosphate (R02003, EC 2.5.1.10). Catalysed by geranylgeranyl diphosphate synthase, type I: MAUB_52040.
3. trans,trans-Farnesyl diphosphate + Isopentenyl diphosphate => Geranylgeranyl diphosphate. trans,trans-Farnesyl diphosphate + Isopentenyl diphosphate <=> Diphosphate + Geranylgeranyl diphosphate (R02061, EC 2.5.1.29). Catalysed by geranylgeranyl diphosphate synthase, type I: MAUB_52040.

## Further reactions
* Acetyl-CoA <=> Acetoacetyl-CoA. 2 Acetyl-CoA <=> CoA + Acetoacetyl-CoA (R00238, EC 2.3.1.16, 2.3.1.9). Catalysed by acetyl-CoA C-acetyltransferase: MAUB_12100, MAUB_13820, MAUB_13950, MAUB_14990, atoB (MAUB_19340), MAUB_26150, MAUB_26970, MAUB_26990, MAUB_36290, MAUB_39820, MAUB_40710, MAUB_41490, MAUB_43070, MAUB_46370.
* Acetoacetyl-CoA + Acetyl-CoA => (S)-3-Hydroxy-3-methylglutaryl-CoA. (S)-3-Hydroxy-3-methylglutaryl-CoA + CoA <=> Acetyl-CoA + H2O + Acetoacetyl-CoA (R01978, EC 2.3.3.10). Catalysed by hydroxymethylglutaryl-CoA synthase: MAUB_26980.
* Geranyl diphosphate + Isopentenyl diphosphate => 2-cis,6-trans-Farnesyl diphosphate. Geranyl diphosphate + Isopentenyl diphosphate <=> 2-cis,6-trans-Farnesyl diphosphate + Diphosphate (R08528, EC 2.5.1.68). Catalysed by short-chain Z-isoprenyl diphosphate synthase: uppS_1 (MAUB_43280).
* 2-cis,6-trans-Farnesyl diphosphate => trans,octacis-Decaprenyl diphosphate. 2-cis,6-trans-Farnesyl diphosphate + 7 Isopentenyl diphosphate <=> trans,octacis-Decaprenyl diphosphate + 7 Diphosphate (R09244, EC 2.5.1.86). Catalysed by trans,polycis-decaprenyl diphosphate synthase: uppS_2 (MAUB_49910).
* 1-Hydroxy-2-methyl-2-butenyl 4-diphosphate => Dimethylallyl diphosphate. Dimethylallyl diphosphate + 2 Oxidized ferredoxin + H2O <=> 1-Hydroxy-2-methyl-2-butenyl 4-diphosphate + 2 Reduced ferredoxin + 2 H+ (R08210, EC 1.17.7.4). Catalysed by 4-hydroxy-3-methylbut-2-en-1-yl diphosphate reductase: ispH.

## Compounds on the reference map, across all species
Pyruvate; Acetyl-CoA; D-Glyceraldehyde 3-phosphate; Isopentenyl diphosphate; Dimethylallyl diphosphate; Acetoacetyl-CoA; Geranyl diphosphate; Geranylgeranyl diphosphate; (S)-3-Hydroxy-3-methylglutaryl-CoA; (R)-Mevalonate; trans,trans-Farnesyl diphosphate; (R)-5-Phosphomevalonate; (2E,6E)-Farnesol; (R)-5-Diphosphomevalonate; all-trans-Hexaprenyl diphosphate; cis-1,4-Polyisoprene; 2-trans,6-trans-Farnesal; all-trans-Nonaprenyl diphosphate; all-trans-Octaprenyl diphosphate; all-trans-Heptaprenyl diphosphate; all-trans-Pentaprenyl diphosphate; Protein C-terminal S-farnesyl-L-cysteine; di-trans,poly-cis-Undecaprenyl diphosphate; Protein C-terminal S-farnesyl-L-cysteine methyl ester; Phytyl diphosphate; ditrans,polycis-Polyprenyl diphosphate; Polyprenol; 2-C-Methyl-D-erythritol 4-phosphate; 4-(Cytidine 5'-diphospho)-2-C-methyl-D-erythritol; 2-Phospho-4-(cytidine 5'-diphospho)-2-C-methyl-D-erythritol; 1-Deoxy-D-xylulose 5-phosphate; 2-C-Methyl-D-erythritol 2,4-cyclodiphosphate; 1-Hydroxy-2-methyl-2-butenyl 4-diphosphate; Isoprene; 2-cis,6-trans-Farnesyl diphosphate; all-trans-Decaprenyl diphosphate; trans,octacis-Decaprenyl diphosphate; Farnesylcysteine; 2-cis,6-cis-Farnesyl diphosphate; tritrans,heptacis-Undecaprenyl diphosphate; trans,polycis-Polyprenyl diphosphate; S-Farnesyl protein; trans,trans-Farnesyl phosphate; Isopentenyl phosphate; (R)-Mevalonate 3-phosphate; (R)-Mevalonate 3,5-bisphosphate; trans-Anhydromevalonate 5-phosphate

This pathway is Terpenoid backbone biosynthesis - Mycolicibacterium aubagnense.
KEGG pathway maub00900
Class: Metabolism > Metabolism of terpenoids and polyketides

Terpenoids, also known as isoprenoids, are a large class of natural products consisting of isoprene (C5) units. There are two biosynthetic pathways, the mevalonate pathway and the non-mevalonate pathway or the MEP/DOXP pathway, for the terpenoid building blocks: isopentenyl diphosphate (IPP) and dimethylallyl diphosphate (DMAPP). The action of prenyltransferases then generates higher-order building blocks: geranyl diphosphate (GPP), farsenyl diphosphate (FPP), and geranylgeranyl diphosphate (GGPP), which are the precursors of monoterpenoids (C10), sesquiterpenoids (C15), and diterpenoids (C20), respectively. Condensation of these building blocks gives rise to the precursors of sterols (C30) and carotenoids (C40). The MEP/DOXP pathway is absent in higher animals and fungi, but in green plants the MEP/DOXP and mevalonate pathways co-exist in separate cellular compartments. The MEP/DOXP pathway, operating in the plastids, is responsible for the formation of essential oil monoterpenes and linalyl acetate, some sesquiterpenes, diterpenes, and carotenoids and phytol. The mevalonate pathway, operating in the cytosol, gives rise to triterpenes, sterols, and most sesquiterpenes.

## Related pathways
* Glycolysis / Gluconeogenesis; Steroid biosynthesis; Ubiquinone and other terpenoid-quinone biosynthesis; Cysteine and methionine metabolism
